Organism: Punica granatum
Source: MapMan bin assignment (PLAZA 5.0)

Genes assigned to this bin (4):
PGR031G3077 PGR067G0003 PGR083G1826 PGR102G2457

MapMan bin: Cytoskeleton organisation > microfilament network > actin polymerisation > formin actin filament elongation factor activities > group-II formin
Identifier: 20.2.2.6.2
Parent bin: Cytoskeleton organisation > microfilament network > actin polymerisation > formin actin filament elongation factor activities
